L-phenylalanine degradation in Promineifilum breve (SeqCode)

Class: Amino-acid degradation. Proteins placed by automatic annotation (unreviewed entries).

Other members. Genes: fahA (CFX0092_A1248, A0A160T068)
